Pathway: Fatty acid degradation - Chitinophaga horti
KEGG pathway chor00071
Organism: Chitinophaga horti (Prokaryotes > Bacteria > Bacteroidota > Chitinophaga)
Derived from the reference map by orthology, which does not show that the pathway is active here.
Only part of this genome's gene assignments is listed here.
Class: Metabolism > Lipid metabolism

## beta-Oxidation (module M00087, partly present)
Step 1: Palmitoyl-CoA => trans-Hexadec-2-enoyl-CoA. Reaction R01279.
Step 2: trans-Hexadec-2-enoyl-CoA <=> (S)-3-Hydroxyhexadecanoyl-CoA. (S)-3-Hydroxyhexadecanoyl-CoA <=> trans-Hexadec-2-enoyl-CoA + H2O (R04738, EC 4.2.1.17). Catalysed by enoyl-CoA hydratase: MKQ68_03740.
Step 3: (S)-3-Hydroxyhexadecanoyl-CoA <=> 3-Oxopalmitoyl-CoA. (S)-3-Hydroxyhexadecanoyl-CoA + NAD+ <=> 3-Oxopalmitoyl-CoA + NADH + H+ (R04737, EC 1.1.1.35). Catalysed by 3-hydroxyacyl-CoA dehydrogenase: MKQ68_18140.
Step 4: 3-Oxopalmitoyl-CoA <=> Tetradecanoyl-CoA + Acetyl-CoA. Tetradecanoyl-CoA + Acetyl-CoA <=> CoA + 3-Oxopalmitoyl-CoA (R03991, EC 2.3.1.16). Catalysed by acetyl-CoA acyltransferase: MKQ68_18345.
Step 5: Tetradecanoyl-CoA => trans-Tetradec-2-enoyl-CoA. Reaction R03990.
Step 6: trans-Tetradec-2-enoyl-CoA <=> (S)-3-Hydroxytetradecanoyl-CoA. (S)-3-Hydroxytetradecanoyl-CoA <=> trans-Tetradec-2-enoyl-CoA + H2O (R04740, EC 4.2.1.17). Catalysed by enoyl-CoA hydratase: MKQ68_03740.
Step 7: (S)-3-Hydroxytetradecanoyl-CoA <=> 3-Oxotetradecanoyl-CoA. (S)-3-Hydroxytetradecanoyl-CoA + NAD+ <=> 3-Oxotetradecanoyl-CoA + NADH (R04739, EC 1.1.1.35). Catalysed by 3-hydroxyacyl-CoA dehydrogenase: MKQ68_18140.
Step 8: 3-Oxotetradecanoyl-CoA <=> Lauroyl-CoA + Acetyl-CoA. Lauroyl-CoA + Acetyl-CoA <=> CoA + 3-Oxotetradecanoyl-CoA (R03858, EC 2.3.1.16). Catalysed by acetyl-CoA acyltransferase: MKQ68_18345.
Step 9: Lauroyl-CoA => 2-trans-Dodecenoyl-CoA. Reaction R03857.
Step 10: 2-trans-Dodecenoyl-CoA <=> (S)-3-Hydroxydodecanoyl-CoA. (S)-3-Hydroxydodecanoyl-CoA <=> 2-trans-Dodecenoyl-CoA + H2O (R04170, EC 4.2.1.17). Catalysed by enoyl-CoA hydratase: MKQ68_03740.
Step 11: (S)-3-Hydroxydodecanoyl-CoA <=> 3-Oxododecanoyl-CoA. (S)-3-Hydroxydodecanoyl-CoA + NAD+ <=> 3-Oxododecanoyl-CoA + NADH + H+ (R04741, EC 1.1.1.35). Catalysed by 3-hydroxyacyl-CoA dehydrogenase: MKQ68_18140.
Step 12: 3-Oxododecanoyl-CoA <=> Decanoyl-CoA + Acetyl-CoA. Decanoyl-CoA + Acetyl-CoA <=> CoA + 3-Oxododecanoyl-CoA (R04742, EC 2.3.1.16). Catalysed by acetyl-CoA acyltransferase: MKQ68_18345.
Step 13: Decanoyl-CoA => trans-Dec-2-enoyl-CoA. Reaction R04754.
Step 14: trans-Dec-2-enoyl-CoA <=> (S)-Hydroxydecanoyl-CoA. (S)-Hydroxydecanoyl-CoA <=> trans-Dec-2-enoyl-CoA + H2O (R04744, EC 4.2.1.17). Catalysed by enoyl-CoA hydratase: MKQ68_03740.
Step 15: (S)-Hydroxydecanoyl-CoA <=> 3-Oxodecanoyl-CoA. (S)-Hydroxydecanoyl-CoA + NAD+ <=> 3-Oxodecanoyl-CoA + NADH + H+ (R04743, EC 1.1.1.35). Catalysed by 3-hydroxyacyl-CoA dehydrogenase: MKQ68_18140.
Step 16: 3-Oxodecanoyl-CoA <=> Octanoyl-CoA + Acetyl-CoA. Octanoyl-CoA + Acetyl-CoA <=> CoA + 3-Oxodecanoyl-CoA (R03778, EC 2.3.1.16). Catalysed by acetyl-CoA acyltransferase: MKQ68_18345.
Step 17: Octanoyl-CoA => trans-Oct-2-enoyl-CoA. Reaction R03777.
Step 18: trans-Oct-2-enoyl-CoA <=> (S)-3-Hydroxyoctanoyl-CoA. (S)-3-Hydroxyoctanoyl-CoA <=> trans-Oct-2-enoyl-CoA + H2O (R04746, EC 4.2.1.17). Catalysed by enoyl-CoA hydratase: MKQ68_03740.
Step 19: (S)-3-Hydroxyoctanoyl-CoA <=> 3-Oxooctanoyl-CoA. (S)-3-Hydroxyoctanoyl-CoA + NAD+ <=> 3-Oxooctanoyl-CoA + NADH + H+ (R04745, EC 1.1.1.35). Catalysed by 3-hydroxyacyl-CoA dehydrogenase: MKQ68_18140.
Step 20: 3-Oxooctanoyl-CoA <=> Hexanoyl-CoA + Acetyl-CoA. Hexanoyl-CoA + Acetyl-CoA <=> CoA + 3-Oxooctanoyl-CoA (R04747, EC 2.3.1.16). Catalysed by acetyl-CoA acyltransferase: MKQ68_18345.
Step 21: Hexanoyl-CoA => trans-Hex-2-enoyl-CoA. Reaction R04751.
Step 22: trans-Hex-2-enoyl-CoA <=> (S)-Hydroxyhexanoyl-CoA. (S)-Hydroxyhexanoyl-CoA <=> trans-Hex-2-enoyl-CoA + H2O (R04749, EC 4.2.1.17). Catalysed by enoyl-CoA hydratase: MKQ68_03740.
Step 23: (S)-Hydroxyhexanoyl-CoA <=> 3-Oxohexanoyl-CoA. (S)-Hydroxyhexanoyl-CoA + NAD+ <=> 3-Oxohexanoyl-CoA + NADH + H+ (R04748, EC 1.1.1.35). Catalysed by 3-hydroxyacyl-CoA dehydrogenase: MKQ68_18140.
Step 24: 3-Oxohexanoyl-CoA <=> Butanoyl-CoA + Acetyl-CoA. Acetyl-CoA + Butanoyl-CoA <=> CoA + 3-Oxohexanoyl-CoA (R01177, EC 2.3.1.16, 2.3.1.9). Catalysed by acetyl-CoA C-acetyltransferase: MKQ68_14735; acetyl-CoA acyltransferase: MKQ68_18345.
Step 25: Butanoyl-CoA => Crotonoyl-CoA. Reaction R01175.
Step 26: Crotonoyl-CoA <=> (S)-3-Hydroxybutanoyl-CoA. (S)-3-Hydroxybutanoyl-CoA <=> Crotonoyl-CoA + H2O (R03026, EC 4.2.1.17). Catalysed by enoyl-CoA hydratase: MKQ68_03740.
Step 27: (S)-3-Hydroxybutanoyl-CoA <=> Acetoacetyl-CoA. (S)-3-Hydroxybutanoyl-CoA + NAD+ <=> Acetoacetyl-CoA + NADH + H+ (R01975, EC 1.1.1.35). Catalysed by 3-hydroxyacyl-CoA dehydrogenase: MKQ68_18140.
Step 28: Acetoacetyl-CoA <=> Acetyl-CoA. 2 Acetyl-CoA <=> CoA + Acetoacetyl-CoA (R00238, EC 2.3.1.16, 2.3.1.9). Catalysed by acetyl-CoA C-acetyltransferase: MKQ68_14735; acetyl-CoA acyltransferase: MKQ68_18345.

## Further reactions
* Hexadecanoic acid <=> Palmitoyl-CoA. ATP + Hexadecanoic acid + CoA <=> AMP + Palmitoyl-CoA + Diphosphate (R01280, EC 6.2.1.3). Catalysed by long-chain-fatty-acid---CoA ligase: MKQ68_05770, MKQ68_19795.
* Glutaryl-CoA => Crotonoyl-CoA. Glutaryl-CoA + FAD <=> FADH2 + Crotonoyl-CoA + CO2 (R02487, EC 1.3.8.6). Catalysed by glutaryl-CoA dehydrogenase: MKQ68_02720.
* Aldehyde <=> Fatty acid. Aldehyde + NAD+ + H2O <=> Fatty acid + NADH + H+ (R00631, EC 1.2.1.3). Catalysed by aldehyde dehydrogenase (NAD+): MKQ68_00750.

## Modules complete in this genome
* beta-Oxidation, acyl-CoA synthesis (M00086)
